Folate transport and metabolism - Chondrus crispus (carragheen)
KEGG pathway ccp04981
Organism: Chondrus crispus (carragheen) (Eukaryotes > Plants > Red algae > Florideophyceae)
Genes are placed on KEGG's reference pathway by orthology. The organism may not use every step.
Only part of this genome's gene assignments is listed here.
Class: Organismal Systems > Digestive system

[Genes]
- CHC_T00009198001: formate--tetrahydrofolate ligase [K00288; EC 1.5.1.5, 3.5.4.9, 6.3.4.3]
- CHC_T00005524001: hypothetical protein [K00548; EC 2.1.1.13]
- CHC_T00003518001: hypothetical protein [K00600; EC 2.1.2.1]
- CHC_T00008323001: serine hydroxymethyltransferase, cytosolic (glycine hydroxymethyltransferase) [K00600; EC 2.1.2.1]
- CHC_T00009460001: serine hydroxymethyltransferase, cytosolic (glycine hydroxymethyltransferase) [K00600; EC 2.1.2.1]
- CHC_T00000803001: hypothetical protein [K05665; EC 7.6.2.3]
- CHC_T00004252001: hypothetical protein [K05665; EC 7.6.2.3]
- CHC_T00000820001: hypothetical protein [K05681]
- CHC_T00002695001: hypothetical protein [K05681]
- CHC_T00008014001: hypothetical protein [K05681]
